Organism: Virgisporangium aliadipatigenens. Proteins placed by automatic annotation (unreviewed entries).

Sub-pathway: chorismate from D-erythrose 4-phosphate and phosphoenolpyruvate
Step 1 of 7: 3-deoxy-7-phosphoheptulonate synthase (EC 2.5.1.54). Genes: aroF (Val02_67310, A0A8J3YTY3)
  D-erythrose 4-phosphate + phosphoenolpyruvate + H2O = 7-phospho-2-dehydro-3-deoxy-D-arabino-heptonate + phosphate [RHEA:14717]
Step 2 of 7: 3-dehydroquinate synthase (EC 4.2.3.4). Genes: aroB (Val02_46810, A0A8J3YPV6)
  7-phospho-2-dehydro-3-deoxy-D-arabino-heptonate = 3-dehydroquinate + phosphate [RHEA:21968]
Step 4 of 7: shikimate dehydrogenase (NADP(+)) (EC 1.1.1.25). Genes: aroE (Val02_55670, A0A8J3YRU7)
  shikimate + NADP(+) = 3-dehydroshikimate + NADPH + H(+) [RHEA:17737]
Step 5 of 7: shikimate kinase (EC 2.7.1.71). Genes: aroK (Val02_46800, A0A8J3YLR9)
  shikimate + ATP = 3-phosphoshikimate + ADP + H(+) [RHEA:13121]
Step 6 of 7: 3-phosphoshikimate 1-carboxyvinyltransferase (EC 2.5.1.19). Genes: aroA1 (Val02_70390, A0A8J3YUV8)
  3-phosphoshikimate + phosphoenolpyruvate = 5-O-(1-carboxyvinyl)-3-phosphoshikimate + phosphate [RHEA:21256]
Step 7 of 7: chorismate synthase (EC 4.2.3.5). Genes: aroC (Val02_46790, A0A8J3YPA6)
  5-O-(1-carboxyvinyl)-3-phosphoshikimate = chorismate + phosphate [RHEA:21020]

Pathway: chorismate biosynthesis (metabolic intermediate biosynthesis) in Virgisporangium aliadipatigenens.
